Organism: Oryza meridionalis
Source: PlantRegMap
Method: promoter scan with the factor's binding motif, no further support

Genes with the motif in their promoter (210):
NCRNA_1401, NCRNA_243, OMERI01G01760, OMERI01G02430, OMERI01G03130, OMERI01G03140, OMERI01G03320, OMERI01G03470, OMERI01G06450, OMERI01G07740, OMERI01G07750, OMERI01G08960, OMERI01G11640, OMERI01G12830, OMERI01G14080, OMERI01G14440, OMERI01G14620, OMERI01G14700, OMERI01G14920, OMERI01G15370, OMERI01G16110, OMERI01G16640, OMERI01G19150, OMERI01G19220, OMERI01G19570,
OMERI01G21590, OMERI01G29720, OMERI01G31640, OMERI01G32170, OMERI01G32180, OMERI01G34110, OMERI01G35320, OMERI01G35930, OMERI01G36040, OMERI01G36280, OMERI01G37960, OMERI01G40630, OMERI01G41440, OMERI02G00210, OMERI02G00450, OMERI02G06900, OMERI02G10840, OMERI02G11120, OMERI02G11300, OMERI02G13090, OMERI02G13780, OMERI02G13900, OMERI02G17210, OMERI02G21590, OMERI02G22350,
OMERI02G22940, OMERI02G23480, OMERI02G23490, OMERI02G23950, OMERI02G26850, OMERI02G29500, OMERI02G29850, OMERI02G31260, OMERI02G33500, OMERI02G34090, OMERI02G34800, OMERI03G00070, OMERI03G01210, OMERI03G04500, OMERI03G07200, OMERI03G07430, OMERI03G09700, OMERI03G10690, OMERI03G11920, OMERI03G12760, OMERI03G15220, OMERI03G16380, OMERI03G19180, OMERI03G24310, OMERI03G24520,
OMERI03G24960, OMERI03G28920, OMERI03G30220, OMERI03G31490, OMERI03G31930, OMERI03G32350, OMERI03G33090, OMERI03G34540, OMERI04G01220, OMERI04G05390, OMERI04G07330, OMERI04G07940, OMERI04G09990, OMERI04G10200, OMERI04G16280, OMERI04G16610, OMERI04G16820, OMERI04G17440, OMERI04G18470, OMERI04G19450, OMERI04G20290, OMERI04G21010, OMERI04G21590, OMERI04G22420, OMERI04G23500,
OMERI04G24290, OMERI04G24770, OMERI05G01490, OMERI05G01580, OMERI05G01690, OMERI05G01870, OMERI05G02310, OMERI05G03170, OMERI05G05430, OMERI05G07340, OMERI05G08640, OMERI05G09120, OMERI05G11170, OMERI05G11230, OMERI05G15550, OMERI05G15770, OMERI05G16090, OMERI05G16500, OMERI05G16680, OMERI05G21540, OMERI05G21670, OMERI05G21850, OMERI06G02140, OMERI06G05400, OMERI06G06600,
OMERI06G07030, OMERI06G08880, OMERI06G09780, OMERI06G09890, OMERI06G09900, OMERI06G11400, OMERI06G16310, OMERI06G20070, OMERI06G20940, OMERI06G21650, OMERI06G24020, OMERI06G24920, OMERI06G25120, OMERI06G25450, OMERI06G26740, OMERI07G04040, OMERI07G06630, OMERI07G07330, OMERI07G09360, OMERI07G10290, OMERI07G11350, OMERI07G11360, OMERI07G11440, OMERI07G13230, OMERI07G13400,
OMERI07G14300, OMERI07G16410, OMERI07G20700, OMERI07G20740, OMERI07G23090, OMERI07G23220, OMERI08G02370, OMERI08G04390, OMERI08G07960, OMERI08G08590, OMERI08G09960, OMERI08G12130, OMERI08G14320, OMERI08G14850, OMERI08G16350, OMERI08G17320, OMERI09G00210, OMERI09G01840, OMERI09G03160, OMERI09G03430, OMERI09G03610, OMERI09G03940, OMERI09G05920, OMERI09G06230, OMERI09G08350,
OMERI09G08810, OMERI09G09330, OMERI09G09540, OMERI09G09940, OMERI09G11860, OMERI09G12300, OMERI09G15010, OMERI10G00040, OMERI10G02690, OMERI10G03980, OMERI10G04510, OMERI10G08660, OMERI10G09100, OMERI10G14090, OMERI10G14110, OMERI11G02690, OMERI11G02910, OMERI11G05380, OMERI11G05860, OMERI11G14680, OMERI11G17630, OMERI12G01650, OMERI12G07090, OMERI12G10230, OMERI12G10810,
OMERI12G11990, OMERI12G13120, OMERI12G13130, OMERI12G14460, TRNA_156, TRNA_264, TRNA_415, TRNA_472, TRNA_49, TRNA_66

Regulon: OMERI03G34570 targets
